# Lipid metabolism > fatty acid metabolism > fatty acid desaturation > first desaturation > trans-delta-3-hexadecenoic acid phosphatidylglycerol desaturase (FAD4)

Organism: Arabidopsis thaliana
Source: MapMan bin assignment (MapMan store resource 532)

Genes assigned to this bin (3):
- AT1G62190 (Kua-ubiquitin conjugating enzyme hybrid localization domain-containing protein)
- AT2G22890 (Kua-ubiquitin conjugating enzyme hybrid localization domain-containing protein)
- FADA (fatty acid desaturase A)

Identifier: 5.1.7.2.3
Parent bin: Lipid metabolism > fatty acid metabolism > fatty acid desaturation > first desaturation
